Methionine biosynthesis in Thioalkalivibrio nitratireducens DSM 14787

Genome GCF_000321415.2 (Gammaproteobacteria); 8 of 10 orthologous groups present.

- ThrA, Homoserine dehydrogenase (COG0460; EC 1.1.1.3): TVNIR_RS13925 (WP_015259697.1, 437 aa)
  (1) L-homoserine + NAD(+) = L-aspartate 4-semialdehyde + NADH + H(+). (2) L-homoserine + NADP(+) = L-aspartate 4-semialdehyde + NADPH + H(+)
- MetA, Homoserine O-succinyltransferase (COG1897; EC 2.3.1.46): TVNIR_RS17220 (WP_015260356.1, 356 aa)
  L-homoserine + succinyl-CoA = O-succinyl-L-homoserine + CoA
- MetC, Cystathionine gamma-synthase (COG0626; EC 2.5.1.48): TVNIR_RS07995 (WP_015258491.1, 394 aa), TVNIR_RS15060 (WP_043739807.1, 397 aa)
  O-succinyl-L-homoserine + L-cysteine = L,L-cystathionine + succinate + H(+)
- MET17, O-acetylhomoserine sulfhydrylase (COG2873; EC 2.5.1.49): TVNIR_RS10210 (WP_043740539.1, 427 aa)
  O-acetyl-L-homoserine + methanethiol = L-methionine + acetate + H(+)
- MetE, Methionine synthase II (cobalamin-independent) (COG0620; EC 2.1.1.14): TVNIR_RS14175 (WP_015259748.1, 775 aa)
  5-methyltetrahydropteroyltri-L-glutamate + L-homocysteine = tetrahydropteroyltri-L-glutamate + L-methionine
- MetH1, Methionine synthase I (cobalamin-dependent), methyltransferase domain (COG0646; EC 2.1.1.13): TVNIR_RS01130 (WP_015257104.1, 1257 aa)
  (6S)-5-methyl-5,6,7,8-tetrahydrofolate + L-homocysteine = (6S)-5,6,7,8-tetrahydrofolate + L-methionine
- MetH2, Methionine synthase I, cobalamin-binding domain (COG1410; EC 2.1.1.13): TVNIR_RS01130 (WP_015257104.1, 1257 aa)
  (6S)-5-methyl-5,6,7,8-tetrahydrofolate + L-homocysteine = (6S)-5,6,7,8-tetrahydrofolate + L-methionine
- MetK, S-adenosylmethionine synthetase (COG0192; EC 2.5.1.6): TVNIR_RS01120 (WP_015257102.1, 393 aa), TVNIR_RS01565 (WP_015257202.1, 391 aa), TVNIR_RS08625 (WP_015258623.1, 392 aa)
  L-methionine + ATP + H2O = S-adenosyl-L-methionine + phosphate + diphosphate
Not found in this genome: MET2 (COG2021), MetK2 (COG1812)
